A KEGG organism pathway
Organism: Emydura macquarii macquarii (eastern short-necked turtle) (Eukaryotes > Animals > Reptiles > Testudines)
The steps and any description are KEGG's general ones. This genome's genes are matched to them by orthology.
Only part of this genome's gene assignments is listed here.

Reaction sequence 1:
(1) C22970 => C22971. C22970 + H2O <=> C22971 + Hexadecanoic acid (R13398, EC 3.-.-.-). Catalysed by GPI inositol-deacylase: PGAP1 (137153522).
(2) C22971 => C22963. C22971 + H2O <=> C22963 + Ethanolamine phosphate (R13399, EC 3.1.-.-). Catalysed by ethanolamine phosphate phosphodiesterase: MPPE1 (137152948).
(3) C22963 => C22964. C22963 + H2O <=> C22964 + Unsaturated fatty acid (R13394, EC 3.1.1.-). Catalysed by post-GPI attachment to proteins factor 3: PGAP3 (137148440).
(4) C22964 => C22965. C22964 + Stearoyl-CoA <=> C22965 + CoA (R13396, EC 2.3.1.-). Catalysed by post-GPI attachment to proteins factor 2: PGAP2 (137166516).

Reaction sequence 2 (genes listed for only part of it):
(1) 1-Phosphatidyl-D-myo-inositol => (GlcNAc)1 (Ino-P)1. UDP-N-acetyl-D-glucosamine + 1-Phosphatidyl-D-myo-inositol <=> UDP + G00143 (R05916, EC 2.4.1.198). Catalysed by phosphatidylinositol N-acetylglucosaminyltransferase subunit A: PIGA (137165024); phosphatidylinositol N-acetylglucosaminyltransferase subunit H: PIGH (137159452); phosphatidylinositol N-acetylglucosaminyltransferase subunit C: PIGC (137142923); phosphatidylinositol N-acetylglucosaminyltransferase subunit Q: PIGQ (137143972); phosphatidylinositol N-acetylglucosaminyltransferase subunit P: PIGP (137151049); dolichol phosphate-mannose biosynthesis regulatory protein: DPM2 (137148912).
(2) (GlcNAc)1 (Ino-P)1 => (GlcN)1 (Ino-P)1. G00143 + H2O <=> G00144 + Acetate (R05917, EC 3.5.1.89). Catalysed by N-acetylglucosaminylphosphatidylinositol deacetylase: PIGL (137164853).
(3) (GlcN)1 (Ino-P)1 => (GlcN)1 (Ino(acyl)-P)1. Reaction R05918.
(4) (GlcN)1 (Ino(acyl)-P)1 => (GlcN)1 (Ino(acyl)-P)1 (Man)1. Dolichyl phosphate D-mannose + G00145 <=> Dolichyl phosphate + G00146 (R05919, EC 2.4.1.-). Catalysed by GPI mannosyltransferase 1 subunit X: PIGX (137147030).
(5) (GlcN)1 (Ino(acyl)-P)1 (Man)1 <=> (GlcN)1 (Ino(acyl)-P)1 (Man)2. G00146 + Dolichyl phosphate D-mannose <=> G13128 + Dolichyl phosphate (R12350, EC 2.4.1.-). Catalysed by GPI mannosyltransferase 2: PIGV (137149731).
(6) (GlcN)1 (Ino(acyl)-P)1 (Man)2 <=> (GlcN)1 (Ino(acyl)-P)1 (Man)2 (EtN)1 (P)1. G13128 + Phosphatidylethanolamine <=> G00148 + 1,2-Diacyl-sn-glycerol (R12351, EC 2.7.-.-). Catalysed by GPI ethanolamine phosphate transferase 1: PIGN (137166281).
(7) (GlcN)1 (Ino(acyl)-P)1 (Man)2 (EtN)1 (P)1 => (GlcN)1 (Ino(acyl)-P)1 (Man)3 (EtN)1 (P)1. Dolichyl phosphate D-mannose + G00148 <=> Dolichyl phosphate + G00149 (R05922, EC 2.4.1.-). Catalysed by GPI mannosyltransferase 3: PIGB (137158203).
(8) (GlcN)1 (Ino(acyl)-P)1 (Man)3 (EtN)1 (P)1 => (GlcN)1 (Ino(acyl)-P)1 (Man)3 (EtN)2 (P)2. Phosphatidylethanolamine + G00149 <=> 1,2-Diacyl-sn-glycerol + G13044 (R08107, EC 2.7.-.-). Catalysed by GPI ethanolamine phosphate transferase 2/3 subunit F: PIGF (137164308).
(9) (GlcN)1 (Ino(acyl)-P)1 (Man)3 (EtN)2 (P)2 => (GlcN)1 (Ino(acyl)-P)1 (Man)3 (EtN)3 (P)3. Phosphatidylethanolamine + G13044 <=> 1,2-Diacyl-sn-glycerol + G13152 (R12702, EC 2.7.-.-). Catalysed by GPI ethanolamine phosphate transferase 2/3 subunit F: PIGF; ethanolamine phosphate transferase 2 subunit G: PIGG (137156508).

Further reactions:
* Dolichyl phosphate D-mannose + (GlcN)1 (Ino(acyl)-P)1 (Man)3 (EtN)1 (P)1 => (GlcN)1 (Ino(acyl)-P)1 (Man)4 (EtN)1 (P)1. Dolichyl phosphate D-mannose + G00149 <=> Dolichyl phosphate + G00140 (R07129, EC 2.4.1.-). Catalysed by GPI mannosyltransferase 4: PIGZ (137149354).
* (GlcN)1 (Ino(acyl)-P)1 (Man)4 (EtN)1 (P)1 + Phosphatidylethanolamine => (GlcN)1 (Ino(acyl)-P)1 (Man)4 (EtN)2 (P)2. Phosphatidylethanolamine + G00140 <=> 1,2-Diacyl-sn-glycerol + G00141 (R05923, EC 2.7.-.-). Catalysed by GPI ethanolamine phosphate transferase 2/3 subunit F: PIGF.
* (GlcN)1 (Ino(acyl)-P)1 (Man)4 (EtN)2 (P)2 + Phosphatidylethanolamine => (GlcN)1 (Ino(acyl)-P)1 (Man)4 (EtN)3 (P)3. Phosphatidylethanolamine + G00141 <=> 1,2-Diacyl-sn-glycerol + G00151 (R05924, EC 2.7.-.-). Catalysed by GPI ethanolamine phosphate transferase 2/3 subunit F: PIGF; ethanolamine phosphate transferase 2 subunit G: PIGG.
* C22972 => Hexadecanoic acid + C22966. C22972 + H2O <=> C22966 + Hexadecanoic acid (R12687, EC 3.-.-.-). Catalysed by GPI inositol-deacylase: PGAP1.
* C22966 => C22967. C22966 + H2O <=> C22967 + Unsaturated fatty acid (R13395, EC 3.1.1.-). Catalysed by post-GPI attachment to proteins factor 3: PGAP3.
* (GlcN)1 (Man)3 (EtN)2 (P)2 (protein)1 (Ino-P)1 => (GalNAc)1 (GlcN)1 (Man)3 (EtN)2 (P)2 (protein)1 (Ino-P)1. UDP-N-acetyl-D-galactosamine + G13046 <=> UDP + G13350 (R13390). Catalysed by post-GPI attachment to proteins factor 4: PGAP4 (137156560).
* (GalNAc)1 (GlcN)1 (Man)3 (EtN)2 (P)2 (protein)1 (Ino-P)1 => (Gal)1 (GalNAc)1 (GlcN)1 (Man)3 (EtN)2 (P)2 (protein)1 (Ino-P)1. UDP-D-galactose + G13350 <=> UDP + G13351 (R13391, EC 2.4.1.62). Catalysed by ganglioside galactosyltransferase: B3GALT4 (137152384).

Other genes on the map:
* GPAA1 (137161092): GPI-anchor transamidase subunit GAA1 [K05289]
* PIGK (137163243): GPI-anchor transamidase subunit K [K05290]
* PIGS (137164902): GPI-anchor transamidase subunit S [K05291]
* PIGT (137157380): GPI-anchor transamidase subunit T [K05292]

The pathway described above: Glycosylphosphatidylinositol (GPI)-anchor biosynthesis - Emydura macquarii macquarii (eastern short-necked turtle)
KEGG pathway emq00563
Class: Metabolism > Glycan biosynthesis and metabolism

Modules complete in this genome:
* GPI-anchor remodeling (M00983)
